L-tryptophan biosynthesis in Clostridium homopropionicum DSM 5847

Class: Amino-acid biosynthesis. Proteins placed by automatic annotation (unreviewed entries).

Sub-pathway: L-tryptophan from chorismate
Step 1 of 5: anthranilate synthase (EC 4.1.3.27). Genes: trpE (CLHOM_15440, A0A0L6ZAH7)
  chorismate + L-glutamine = anthranilate + pyruvate + L-glutamate + H(+) [RHEA:21732]
Step 2 of 5: anthranilate phosphoribosyltransferase (EC 2.4.2.18). Genes: trpD (CLHOM_15420, A0A0L6ZAI3)
  N-(5-phospho-beta-D-ribosyl)anthranilate + diphosphate = 5-phospho-alpha-D-ribose 1-diphosphate + anthranilate [RHEA:11768]
Step 3 of 5: phosphoribosylanthranilate isomerase (EC 5.3.1.24). Genes: trpF (CLHOM_15400, A0A0L6ZAH5)
  N-(5-phospho-beta-D-ribosyl)anthranilate = 1-(2-carboxyphenylamino)-1-deoxy-D-ribulose 5-phosphate [RHEA:21540]
Step 4 of 5: indole-3-glycerol-phosphate synthase (EC 4.1.1.48). Genes: trpC (CLHOM_15410, A0A0L6ZAH2)
  1-(2-carboxyphenylamino)-1-deoxy-D-ribulose 5-phosphate + H(+) = (1S,2R)-1-C-(indol-3-yl)glycerol 3-phosphate + CO2 + H2O [RHEA:23476]
Step 5 of 5: tryptophan synthase (EC 4.2.1.20). Genes: trpA (CLHOM_23530, A0A0L6Z8F4), trpB_2 (CLHOM_23540, A0A0L6Z8Z5)
  (1S,2R)-1-C-(indol-3-yl)glycerol 3-phosphate + L-serine = D-glyceraldehyde 3-phosphate + L-tryptophan + H2O [RHEA:10532]
